# Mannheimia glucosida D251

Carbohydrate-active enzymes of this genome, by CAZy family (locus or protein name [GenBank protein]).
Taxonomy ID: 85401
Lineage: cellular organisms; Bacteria; Pseudomonadati; Pseudomonadota; Gammaproteobacteria; Pasteurellales; Pasteurellaceae; Mannheimia
Glycoside Hydrolases (GH) in 19 proteins; GlycosylTransferases (GT) in 37 proteins; Carbohydrate Esterases (CE) in 2 proteins; Carbohydrate-Binding Modules (CBM) in 7 proteins

GH1
  ACJ7Z2_03590 [XLW83960.1]
GH2
  ACJ7Z2_00960 [XLW83486.1]
GH3
  ACJ7Z2_05905 (NagZ) [XLW82292.1]
GH23
  ACJ7Z2_00465 (MltF) [XLW83395.1]
  ACJ7Z2_08455 [XLW82769.1]
  ACJ7Z2_03090 (MltC) [XLW83872.1]
GH24
  ACJ7Z2_10055 [XLW83062.1]
  ACJ7Z2_09710 [XLW82999.1]
GH29
  ACJ7Z2_03505 [XLW83943.1]
GH31
  ACJ7Z2_02245 [XLW83718.1]
GH32
  ACJ7Z2_04190 [XLW84077.1]
GH33
  ACJ7Z2_08875 [XLW82844.1]
GH43+CBM91
  ACJ7Z2_02515 [XLW83763.1]
GH77
  ACJ7Z2_05450 (MalQ) [XLW84301.1]
GH102
  ACJ7Z2_07100 (MltA) [XLW82518.1]
GH103
  ACJ7Z2_08420 [XLW82763.1]
GHnc
  ACJ7Z2_07250 [XLW82544.1]
GT2
  ACJ7Z2_04275 [XLW84390.1]
  ACJ7Z2_02445 [XLW83751.1]
  ACJ7Z2_07065 [XLW82512.1]
  ACJ7Z2_10375 [XLW83123.1]
  ACJ7Z2_10380 [XLW83124.1]
  ACJ7Z2_01495 [XLW83588.1]
  ACJ7Z2_02465 (fragment) [XLW83755.1]
GT5
  ACJ7Z2_06885 (GlgA) [XLW82477.1]
GT8
  ACJ7Z2_03745 [XLW83989.1]
GT9
  ACJ7Z2_10760 [XLW83193.1]
  ACJ7Z2_06210 [XLW82349.1]
  ACJ7Z2_00755 (RfaC) [XLW83447.1]
  ACJ7Z2_07070 [XLW82513.1]
  ACJ7Z2_00760 (WaaF) [XLW83448.1]
GT19
  ACJ7Z2_04665 (LpxB) [XLW84160.1]
GT25
  ACJ7Z2_06020 [XLW82314.1]
  ACJ7Z2_10390 [XLW83126.1]
GT26
  ACJ7Z2_01540 (WecG) [XLW83589.1]
GT28
  ACJ7Z2_00395 (MurG) [XLW83386.1]
GT30
  ACJ7Z2_10240 (WaaA) [XLW83097.1]
GT32
  ACJ7Z2_03565 [XLW83955.1]
GT35
  ACJ7Z2_06890 [XLW82478.1]
GT41
  ACJ7Z2_01660 [XLW83610.1]
GT51
  ACJ7Z2_10620 [XLW83165.1]
  ACJ7Z2_08850 (MtgA) [XLW82839.1]
  ACJ7Z2_00970 (MrcB) [XLW83488.1]
GT52
  ACJ7Z2_10395 [XLW83127.1]
  ACJ7Z2_04260 [XLW84090.1]
GT56
  ACJ7Z2_01550 [XLW84373.1]
GT107+GT107
  ACJ7Z2_02435 [XLW83749.1]
GT119
  ACJ7Z2_00390 (FtsW) [XLW83385.1]
  ACJ7Z2_02205 (RodA) [XLW83710.1]
GT120
  ACJ7Z2_01545 [XLW83590.1]
GT121
  ACJ7Z2_04295 [XLW84095.1]
GT129
  ACJ7Z2_10385 [XLW83125.1]
GTnc
  ACJ7Z2_04270 [XLW84092.1]
  ACJ7Z2_02390 [XLW83740.1]
CE9
  ACJ7Z2_04575 (NagA) [XLW84147.1]
CE11
  ACJ7Z2_00425 (LpxC) [XLW83392.1]
CBM48+GH13
  ACJ7Z2_06870 (GlgB) [XLW82474.1]
  ACJ7Z2_06875 (GlgX) [XLW82475.1]
CBM50
  ACJ7Z2_00840 [XLW83463.1]
  ACJ7Z2_10220 [XLW83093.1]
  ACJ7Z2_00495 (LysM) [XLW83397.1]
  ACJ7Z2_00830 [XLW83461.1]